Vitamin B2 metabolism in Nevskia ramosa DSM 11499
Subsystem of AGORA2 Nevskia ramosa DSM 11499, a genome-scale metabolic model of Nevskia ramosa DSM 11499, version 2.01. It holds 12 reactions and 13 genes.
Reactions are grouped by the subsystem they have in other AGORA2 strains.

1. 3,4-Dihydroxy-2-butanone-4-phosphate synthase (DB4PS), EC 4.1.99.12
   D-ribulose 5-phosphate(2-) → 3,4-dihydroxy-2-butanone 4-phosphate + Formate + H+  (cytoplasm)
   Genes: (g.207204.CDS.2083 or g.207204.CDS.3703) and (g.207204.CDS.3703 or g.207204.CDS.2083)
   MetaNetX MNXR26412

2. riboflavin synthase (RBFSa), EC 2.5.1.9
   4-(1-D-Ribitylamino)-5-aminouracil + 3,4-dihydroxy-2-butanone 4-phosphate → 6,7-Dimethyl-8-(1-D-ribityl)lumazine + 2 H2O + phosphate  (cytoplasm)
   Genes: g.207204.CDS.2454
   MetaNetX MNXR82301

3. riboflavin synthase (RBFSb), EC 2.5.1.9
   2 6,7-Dimethyl-8-(1-D-ribityl)lumazine → 4-(1-D-Ribitylamino)-5-aminouracil + Riboflavin  (cytoplasm)
   Genes: g.207204.CDS.2718
   MetaNetX MNXR84099

4. Riboflavin Kinase (RBFK), EC 2.7.1.26
   ATP + Riboflavin → ADP + FMN + H+  (cytoplasm)
   Genes: g.207204.CDS.892 and g.207204.CDS.892
   KEGG R00549; MetaNetX MNXR103429

5. FMN Adenylyltransferase (FMNAT), EC 2.7.7.2
   ATP + FMN + H+ → FAD + Diphosphate  (cytoplasm)
   Genes: g.207204.CDS.892 and g.207204.CDS.892
   Rhea 17240; KEGG R00161; MetaNetX MNXR95501

6. Ferroxidase (FERO), EC 1.16.3.1
   4 Fe2+ + 4 H+ + O2 → 4 Fe3+ + 2 H2O  (cytoplasm)
   Genes: g.207204.CDS.2746
   MetaNetX MNXR2250

7. GTP cyclohydrolase II (GTPCII), EC 3.5.4.25
   GTP + 3 H2O → 2,5-Diamino-6-hydroxy-4-(5-phosphoribosylamino)-pyrimidine + Formate + 2 H+ + Diphosphate  (cytoplasm)
   Genes: g.207204.CDS.2083 or g.207204.CDS.3703
   MetaNetX MNXR2835

8. diaminohydroxyphosphoribosylaminopyrimidine deaminase (DHPPDA), EC 3.5.4.26
   2,5-Diamino-6-hydroxy-4-(5-phosphoribosylamino)-pyrimidine + H2O + H+ → 5-Amino-6-(5-phosphoribosylamino)uracil + Ammonium  (cytoplasm)
   Genes: (g.207204.CDS.2832 and g.207204.CDS.2832) or g.207204.CDS.1005 or g.207204.CDS.1665
   MetaNetX MNXR82287

9. 5-amino-6-(5-phosphoribosylamino)uracil reductase (APRAUR), EC 1.1.1.193
   5-Amino-6-(5-phosphoribosylamino)uracil + H+ + NADPH → 5-Amino-6-(5-phosphoribitylamino)uracil + NADP+  (cytoplasm)
   Genes: g.207204.CDS.2832 or g.207204.CDS.2832
   MetaNetX MNXR745

10. pyrimidine phosphatase (PMDPHT), EC 3.1.3.-
   5-Amino-6-(5-phosphoribitylamino)uracil + H2O → 4-(1-D-Ribitylamino)-5-aminouracil + phosphate  (cytoplasm)
   MetaNetX MNXR4352

11. GTP diphosphokinase (GTPDPK), EC 2.7.6.5
   ATP + GTP → AMP + Guanosine 3-diphosphate 5-triphosphate + H+  (cytoplasm)
   Genes: g.207204.CDS.408
   MetaNetX MNXR69192

12. 5-Nucleotidase (dTMP) (NTD5_a), EC 3.1.3.35, 3.1.3.5, 3.1.3.89
   H2O + NMN → phosphate + N-Ribosylnicotinamide  (cytoplasm)
   Genes: g.207204.CDS.3207 or g.207204.CDS.3152 or g.207204.CDS.3711
   MetaNetX MNXR15016

Genes: g.207204.CDS.2832, g.207204.CDS.2083, g.207204.CDS.3703, g.207204.CDS.1005, g.207204.CDS.1665, g.207204.CDS.2746, g.207204.CDS.892, g.207204.CDS.408, g.207204.CDS.3207, g.207204.CDS.3152, g.207204.CDS.3711, g.207204.CDS.2454, g.207204.CDS.2718